ABC transporters - Pseudomonas viciae
KEGG pathway pvk02010
Organism: Pseudomonas viciae (Prokaryotes > Bacteria > other Gammaproteobacteria > Pseudomonas)
Projected from a reference pathway through KEGG orthologs, so not all of it need apply to this organism.
Class: Environmental Information Processing > Membrane transport

Interactions and regulation (reference wiring, genes placed by orthology)
Key: -> activation, -| inhibition, => induced expression, =| repressed expression, --- binding, -+- dissociation, ..> indirect effect, -/- lost interaction, ... state change.
Sulfate/Thiosulfate is linked to the complex of EPZ47_00820 [cysA] + cysW + cysT + EPZ47_21080 [cysP] (relation type not given)
Orthophosphate is linked to the complex of EPZ47_18670 [pstB]/EPZ47_29435 [pstB] + pstA + pstC/EPZ47_29445 [pstC] + pstS/EPZ47_19075 [pstS]/EPZ47_29450 [pstS] (relation type not given)
L-Lysine/L-Arginine/L-Ornithine is linked to the complex of EPZ47_17045 [argT] + EPZ47_06320 [hisQ]/EPZ47_17050 [hisQ] + hisM + EPZ47_06305 [hisP] (relation type not given)
Orthophosphoric monoester is linked to the complex of EPZ47_17120 [phnC] + phnE/EPZ47_17125 [phnE] + EPZ47_17115 [phnD] (relation type not given)
L-Histidine is linked to the complex of EPZ47_06305 [hisP] + EPZ47_06320 [hisQ]/EPZ47_17050 [hisQ] + hisM + EPZ47_06325 [hisJ] (relation type not given)
Lipopolysaccharide is linked to the complex of EPZ47_08445 [wzt]/EPZ47_24985 [wzt] + EPZ47_08450 [wzm]/EPZ47_24980 [wzm] (relation type not given)
Taurine is linked to the complex of EPZ47_01260 [tauB] + tauC + tauA (relation type not given)
Alkanesulfonate is linked to the complex of EPZ47_28360 [ssuB] + ssuC + EPZ47_28375 [ssuA] (relation type not given)
L-Glutamate/L-Aspartate is linked to the complex of EPZ47_23315 [gltL] + EPZ47_23305 [gltJ] + EPZ47_23310 [gltK] + EPZ47_18760 [gltI]/EPZ47_23300 [gltI] (relation type not given)
Fe3+ is linked to the complex of EPZ47_23265 [afuC] + EPZ47_28465 [afuB] + EPZ47_28470 [afuA] (relation type not given)
Molybdate is linked to the complex of modC + modB + modA (relation type not given)
L-Cystine is linked to the complex of yecC + EPZ47_01205 [tcyB] + EPZ47_01155 [tcyA]/EPZ47_01210 [tcyA] (relation type not given)
L-Amino acid is linked to the complex of EPZ47_24245 [aapP] + EPZ47_24250 [aapM] + EPZ47_24255 [aapQ] + EPZ47_24260 [aapJ] (relation type not given)
Lipoprotein is linked to the complex of lolD + EPZ47_09585 [lolC_E_F]/EPZ47_09595 [lolC_E_F] (relation type not given)
Putrescine is linked to the complex of EPZ47_28300 [potI] + potA + EPZ47_16410 [potF] group (EPZ47_16410 [potF], EPZ47_17645 [potF], EPZ47_28315 [potF], EPZ47_28320 [potF], EPZ47_29525 [potF]) + EPZ47_28305 [potH] (relation type not given)
L-Arginine/L-Ornithine is linked to the complex of EPZ47_22875 [aotP] + EPZ47_22885 [aotQ] + EPZ47_22880 [aotM] + EPZ47_10120 [aotJ]/EPZ47_22890 [aotJ]/EPZ47_24290 [aotJ] (relation type not given)
Lipopolysaccharide is linked to the complex of lptB + lptG + lptF (relation type not given)
Heme is linked to the complex of ccmA + ccmB + EPZ47_08185 [ccmC]/EPZ47_21835 [ccmC] (relation type not given)
Maltose/Maltodextrin is linked to ugpC (relation type not given)
Betaine/Choline/L-Proline is linked to the complex of choV/EPZ47_18405 [proV]/EPZ47_01790 [proV] + proW/choW/EPZ47_01785 [proW] + proX group (proX, choX, EPZ47_12310 [proX], EPZ47_18455 [proX], EPZ47_21020 [proX], EPZ47_27585 [proX], EPZ47_27630 [proX], EPZ47_01780 [proX], EPZ47_01815 [proX]) (relation type not given)
Betaine/Choline/L-Proline is linked to the complex of EPZ47_04220 [opuA] + EPZ47_04225 [opuBD]/EPZ47_04235 [opuBD] + EPZ47_04230 [opuC] (relation type not given)
Galactose oligosaccharide/Cyclomaltodextrin/Maltodextrin is linked to ugpC (relation type not given)
Hydroxyproline is linked to the complex of EPZ47_13985 [lhpP] + EPZ47_13975 [lhpM] + EPZ47_13965 [lhpO] + EPZ47_13970 [lhpN] (relation type not given)
L-Lysine/L-Arginine/L-Ornithine is linked to the complex of EPZ47_01515 [putative lysine/arginine/ornithine/histidine/octopine transport system permease protein] + EPZ47_01525 [putative lysine/arginine/ornithine/histidine/octopine transport system ATP-binding protein] + EPZ47_01510 [putative lysine/arginine/ornithine/histidine/octopine transport system permease protein] + EPZ47_01520 [putative lysine/arginine/ornithine/histidine/octopine transport system substrate-binding protein] (relation type not given)
L-Valine/L-Leucine/L-Isoleucine is linked to the complex of EPZ47_06470 [livF]/EPZ47_16430 [livF]/EPZ47_02890 [livF] + EPZ47_06475 [livG]/EPZ47_16450 [livG]/EPZ47_02885 [livG] + livM/EPZ47_06480 [livM]/EPZ47_16440 [livM] + livH/EPZ47_16445 [livH]/EPZ47_02875 [livH] + EPZ47_06490 [livK]/EPZ47_16435 [livK]/EPZ47_02870 [livK] (relation type not given)
Melibiose/Raffinose/Isomaltotriose is linked to ugpC (relation type not given)
Mannitol/D-Sorbitol is linked to the complex of ugpC + EPZ47_13625 [smoG] + EPZ47_13630 [smoF] + EPZ47_13635 [smoE] (relation type not given)
D-Methionine is linked to the complex of EPZ47_00130 [metN]/EPZ47_01170 [metN] + EPZ47_00125 [metI]/EPZ47_01165 [metI] + EPZ47_00120 [metQ]/EPZ47_01030 [metQ]/EPZ47_01175 [metQ] (relation type not given)
Urea is linked to the complex of urtE + urtD + urtC + urtB + urtA (relation type not given)
Sucrose/Maltose/alpha,alpha-Trehalose is linked to ugpC (relation type not given)
Dipeptide/Heme/5-Aminolevulinate is linked to the complex of EPZ47_04260 [dppF] + EPZ47_04265 [dppD] + EPZ47_04270 [dppC] + EPZ47_04275 [dppB] + EPZ47_28960 [dppA] group (EPZ47_28960 [dppA], EPZ47_04280 [dppA], EPZ47_04290 [dppA], EPZ47_04295 [dppA], EPZ47_04300 [dppA]) (relation type not given)
alpha,alpha-Trehalose/Maltose is linked to the complex of ugpC + EPZ47_15565 [thuG] + EPZ47_15560 [thuF] + EPZ47_15555 [thuE] (relation type not given)
Cellobiose is linked to ugpC (relation type not given)
alpha-1,5-L-Arabinobiose/alpha-1,5-L-Arabinotriose/alpha-1,5-L-Arabinotetraose is linked to ugpC (relation type not given)
Chitobiose is linked to ugpC (relation type not given)
Phospholipid is linked to the complex of EPZ47_00265 [mlaF]/EPZ47_04530 [mlaF] + mlaE/EPZ47_00270 [mlaE] + EPZ47_04545 [mlaC] + mlaD/EPZ47_00260 [mlaD] + EPZ47_04550 [mlaB] (relation type not given)
Vitamin B12 is linked to EPZ47_26435 [btuF] (relation type not given)
D-Glucose/D-Mannose is linked to the complex of ugpC + EPZ47_06640 [gtsC] + EPZ47_06635 [gtsB] + EPZ47_06630 [gtsA] (relation type not given)
Adenosine/Inosine/Uridine is linked to the complex of EPZ47_03375 [bmpA] + EPZ47_03410 [nupC] + EPZ47_03420 [nupA] + EPZ47_03415 [nupB] (relation type not given)
Zinc cation is linked to the complex of znuC/EPZ47_15510 [znuC]/EPZ47_20015 [znuC] + znuB/EPZ47_15515 [znuB]/EPZ47_20020 [znuB] + znuA/EPZ47_15505 [znuA]/EPZ47_20010 [znuA] (relation type not given)
L-Arabinose is linked to the complex of EPZ47_20415 [araG] + araH + EPZ47_20420 [araF] (relation type not given)
D-Xylose is linked to the complex of xylG + EPZ47_16555 [xylH] + xylF (relation type not given)
AI-2/D-Ribose/D-Xylose is linked to the complex of EPZ47_18980 [rbsA] + EPZ47_18975 [rbsC] + EPZ47_11130 [rbsB]/EPZ47_17740 [rbsB]/EPZ47_18985 [rbsB] (relation type not given)
Nickel is linked to EPZ47_15530 [cbiK] (relation type not given)
myo-Inositol is linked to the complex of EPZ47_12270 [inositol transport system ATP-binding protein] + EPZ47_12275 [inositol transport system permease protein] + EPZ47_11265 [inositol transport system substrate-binding protein]/EPZ47_12265 [inositol transport system substrate-binding protein] (relation type not given)
Glycerol is linked to the complex of EPZ47_19255 [glpS] + EPZ47_19240 [glpQ] + EPZ47_19245 [glpP] + EPZ47_19230 [glpV] + EPZ47_19250 [glpT] (relation type not given)

Genes
EPZ47_21080: sulfate ABC transporter substrate-binding protein [K02048]
EPZ47_00800: sulfate ABC transporter substrate-binding protein [K23163]
cysT (EPZ47_00810): sulfate ABC transporter permease subunit CysT [K02046]
cysW (EPZ47_00815): sulfate ABC transporter permease subunit CysW [K02047]
EPZ47_00820: sulfate ABC transporter ATP-binding protein [K02045; EC 7.3.2.3]
tauA (EPZ47_01265): taurine ABC transporter substrate-binding protein [K15551]
tauC (EPZ47_01255): taurine ABC transporter permease TauC [K15552]
EPZ47_01260: taurine ABC transporter ATP-binding subunit [K10831; EC 7.6.2.7]
EPZ47_28375: sulfonate ABC transporter substrate-binding protein [K15553]
ssuC (EPZ47_28365): aliphatic sulfonate ABC transporter permease SsuC [K15554]
EPZ47_28360: aliphatic sulfonates ABC transporter ATP-binding protein [K15555; EC 7.6.2.14]
modA (EPZ47_11740): molybdate ABC transporter substrate-binding protein [K02020]
modB (EPZ47_11735): molybdate ABC transporter permease subunit [K02018]
modC (EPZ47_11730): molybdenum ABC transporter ATP-binding protein [K02017; EC 7.3.2.5]
EPZ47_28470: extracellular solute-binding protein [K02012]
EPZ47_28465: iron ABC transporter permease [K02011]
EPZ47_23265: ABC transporter ATP-binding protein [K02010; EC 7.2.2.7]
EPZ47_16410: polyamine ABC transporter substrate-binding protein [K11073]
EPZ47_17645: polyamine ABC transporter substrate-binding protein [K11073]
EPZ47_28315: polyamine ABC transporter substrate-binding protein [K11073]
EPZ47_28320: polyamine ABC transporter substrate-binding protein [K11073]
EPZ47_29525: polyamine ABC transporter substrate-binding protein [K11073]
EPZ47_28300: ABC transporter permease subunit [K11074]
EPZ47_28305: ABC transporter permease subunit [K11075]
potA (EPZ47_28310): polyamine ABC transporter ATP-binding protein [K11076; EC 7.6.2.16]
EPZ47_12310: ABC transporter substrate-binding protein [K02002]
proX (EPZ47_18415): proline/glycine betaine ABC transporter substrate-binding protein ProX [K02002]
EPZ47_18455: glycine betaine ABC transporter substrate-binding protein [K02002]
EPZ47_21020: glycine betaine ABC transporter substrate-binding protein [K02002]
EPZ47_27585: choline ABC transporter substrate-binding protein [K02002]
EPZ47_27630: choline ABC transporter substrate-binding protein [K02002]
choX (EPZ47_00325): choline ABC transporter substrate-binding protein [K02002]
EPZ47_01780: ABC transporter substrate-binding protein [K02002]
EPZ47_01815: choline ABC transporter substrate-binding protein [K02002]
proW (EPZ47_18410): proline/glycine betaine ABC transporter permease ProW [K02001]
choW (EPZ47_27635): choline ABC transporter permease subunit [K02001]
EPZ47_01785: proline/glycine betaine ABC transporter permease [K02001]
EPZ47_18405: glycine betaine/L-proline ABC transporter ATP-binding protein [K02000; EC 7.6.2.9]
choV (EPZ47_27640): choline ABC transporter ATP-binding protein [K02000; EC 7.6.2.9]
EPZ47_01790: glycine betaine/L-proline ABC transporter ATP-binding protein [K02000; EC 7.6.2.9]
EPZ47_04230: glycine betaine ABC transporter substrate-binding protein [K05845]
EPZ47_04225: ABC transporter permease [K05846]
EPZ47_04235: ABC transporter permease [K05846]
EPZ47_04220: ABC transporter ATP-binding protein [K05847; EC 7.6.2.9]
ugpC (EPZ47_13620): sn-glycerol-3-phosphate ABC transporter ATP-binding protein UgpC [K10111; EC 7.5.2.-]
ugpC (EPZ47_15570): sn-glycerol-3-phosphate ABC transporter ATP-binding protein UgpC [K10111; EC 7.5.2.-]
ugpC (EPZ47_06645): sn-glycerol-3-phosphate ABC transporter ATP-binding protein UgpC [K10112; EC 7.5.2.-]
EPZ47_13635: sugar ABC transporter substrate-binding protein [K10227]
EPZ47_13630: sugar ABC transporter permease [K10228]
EPZ47_13625: carbohydrate ABC transporter permease [K10229]
EPZ47_15555: ABC transporter substrate-binding protein [K10236]
EPZ47_15560: sugar ABC transporter permease [K10237]
EPZ47_15565: carbohydrate ABC transporter permease [K10238]
EPZ47_04545: ABC transporter substrate-binding protein [K07323]
EPZ47_00260: MCE family protein [K02067]
mlaD (EPZ47_04540): outer membrane lipid asymmetry maintenance protein MlaD [K02067]
EPZ47_00270: ABC transporter permease [K02066]
mlaE (EPZ47_04535): lipid asymmetry maintenance ABC transporter permease subunit MlaE [K02066]
EPZ47_04550: STAS domain-containing protein [K07122]
EPZ47_00265: ABC transporter ATP-binding protein [K02065]
EPZ47_04530: ATP-binding cassette domain-containing protein [K02065]
EPZ47_03375: BMP family ABC transporter substrate-binding protein [K07335]
EPZ47_03415: ABC transporter permease [K23535]
EPZ47_03410: ABC transporter permease [K23536]
EPZ47_03420: ABC transporter ATP-binding protein [K23537]
EPZ47_06630: carbohydrate ABC transporter substrate-binding protein [K17315]
EPZ47_06635: sugar ABC transporter permease [K17316]
EPZ47_06640: carbohydrate ABC transporter permease [K17317]
EPZ47_11130: ABC transporter substrate-binding protein [K10439]
EPZ47_17740: sugar ABC transporter substrate-binding protein [K10439]
EPZ47_18985: sugar ABC transporter substrate-binding protein [K10439]
EPZ47_18975: ABC transporter permease [K10440]
EPZ47_18980: sugar ABC transporter ATP-binding protein [K10441; EC 7.5.2.7]
EPZ47_18960: D-ribose pyranase [K06726; EC 5.4.99.62]
EPZ47_20420: arabinose ABC transporter substrate-binding protein [K10537]
araH (EPZ47_20410): L-arabinose ABC transporter permease AraH [K10538]
EPZ47_20415: L-arabinose ABC transporter ATP-binding protein AraG [K10539; EC 7.5.2.12]
xylF (EPZ47_16540): D-xylose ABC transporter substrate-binding protein [K10543]
EPZ47_16555: sugar ABC transporter permease [K10544]
xylG (EPZ47_16550): D-xylose ABC transporter ATP-binding protein [K10545; EC 7.5.2.10]
EPZ47_11265: sugar ABC transporter substrate-binding protein [K17213]
EPZ47_12265: sugar ABC transporter substrate-binding protein [K17213]
EPZ47_12275: ABC transporter permease [K17214]
EPZ47_12270: sugar ABC transporter ATP-binding protein [K17215]
EPZ47_19230: carbohydrate ABC transporter substrate-binding protein [K17321]
EPZ47_19245: sugar ABC transporter permease [K17322]
EPZ47_19240: carbohydrate ABC transporter permease [K17323]
EPZ47_19255: ABC transporter ATP-binding protein [K17324]
EPZ47_19250: ABC transporter ATP-binding protein [K17325]
pstS (EPZ47_18685): phosphate ABC transporter substrate-binding protein PstS [K02040]
EPZ47_19075: hypothetical protein [K02040]
EPZ47_29450: phosphate ABC transporter substrate-binding protein PstS [K02040]
pstC (EPZ47_18680): phosphate ABC transporter permease subunit PstC [K02037]
EPZ47_29445: ABC transporter permease subunit [K02037]
pstA (EPZ47_18675): phosphate ABC transporter permease PstA [K02038]
pstA (EPZ47_29440): phosphate ABC transporter permease PstA [K02038]
EPZ47_18670: phosphate ABC transporter ATP-binding protein [K02036; EC 7.3.2.1]
EPZ47_29435: phosphate ABC transporter ATP-binding protein [K02036; EC 7.3.2.1]
EPZ47_17115: putative selenate ABC transporter substrate-binding protein [K02044]
EPZ47_17125: ABC transporter permease [K02042]
phnE (EPZ47_17130): phosphonate ABC transporter, permease protein PhnE [K02042]
EPZ47_17120: ATP-binding cassette domain-containing protein [K02041; EC 7.3.2.2]
EPZ47_17045: ABC transporter substrate-binding protein [K10013]
hisM (EPZ47_06315): histidine ABC transporter permease HisM [K10015]
hisM (EPZ47_17055): histidine ABC transporter permease HisM [K10015]
EPZ47_06320: ABC transporter permease [K10016]
EPZ47_17050: ABC transporter permease [K10016]
EPZ47_06305: ATP-binding cassette domain-containing protein [K10017; EC 7.4.2.1]
EPZ47_06325: transporter substrate-binding domain-containing protein [K10014]
EPZ47_18760: transporter substrate-binding domain-containing protein [K10001]
EPZ47_23300: glutamate/aspartate ABC transporter substrate-binding protein [K10001]
EPZ47_23310: ABC transporter permease subunit [K10002]
EPZ47_23305: amino acid ABC transporter permease [K10003]
EPZ47_23315: amino acid ABC transporter ATP-binding protein [K10004; EC 7.4.2.1]
EPZ47_24260: amino acid ABC transporter substrate-binding protein [K09969]
EPZ47_24255: amino acid ABC transporter permease [K09970]
EPZ47_24250: amino acid ABC transporter permease [K09971]
EPZ47_24245: amino acid ABC transporter ATP-binding protein [K09972; EC 7.4.2.1]
EPZ47_01155: transporter substrate-binding domain-containing protein [K02424]
EPZ47_01210: cystine ABC transporter substrate-binding protein [K02424]
EPZ47_01205: cystine ABC transporter permease [K10009]
yecC (EPZ47_01200): L-cystine ABC transporter ATP-binding protein YecC [K10010; EC 7.4.2.1]
EPZ47_10120: ABC transporter substrate-binding protein [K10022]
EPZ47_22890: ABC transporter substrate-binding protein [K10022]
EPZ47_24290: ABC transporter substrate-binding protein [K10022]
EPZ47_22880: ABC transporter permease [K10023]
EPZ47_22885: ABC transporter permease [K10024]
EPZ47_22875: ATP-binding cassette domain-containing protein [K10025; EC 7.4.2.1]
EPZ47_01520: transporter substrate-binding domain-containing protein [K23055]
EPZ47_01515: ABC transporter permease [K23056]
EPZ47_01510: ABC transporter permease [K23057]
EPZ47_01525: ABC transporter ATP-binding protein [K23058; EC 7.4.2.1]
EPZ47_13985: transporter substrate-binding domain-containing protein [K23061]
EPZ47_13975: amino acid ABC transporter permease [K23062]
EPZ47_13970: amino acid ABC transporter permease [K23063]
EPZ47_13965: amino acid ABC transporter ATP-binding protein [K23064; EC 7.4.2.1]
EPZ47_06490: branched-chain amino acid ABC transporter substrate-binding protein [K01999]
EPZ47_16435: ABC transporter permease [K01999]
EPZ47_02870: branched-chain amino acid ABC transporter substrate-binding protein [K01999]
livH (EPZ47_06485): high-affinity branched-chain amino acid ABC transporter permease LivH [K01997]
EPZ47_16445: branched-chain amino acid ABC transporter permease [K01997]
EPZ47_02875: branched-chain amino acid ABC transporter permease LivH [K01997]
EPZ47_06480: high-affinity branched-chain amino acid ABC transporter permease LivM [K01998]
EPZ47_16440: branched-chain amino acid ABC transporter permease [K01998]
livM (EPZ47_02880): high-affinity branched-chain amino acid ABC transporter permease LivM [K01998]
EPZ47_06475: ABC transporter ATP-binding protein [K01995]
EPZ47_16450: ABC transporter ATP-binding protein [K01995]
EPZ47_02885: ATP-binding cassette domain-containing protein [K01995]
EPZ47_06470: ABC transporter ATP-binding protein [K01996]
EPZ47_16430: ABC transporter ATP-binding protein [K01996]
EPZ47_02890: ABC transporter ATP-binding protein [K01996]
EPZ47_00120: ABC transporter substrate-binding protein [K02073]
EPZ47_01030: ABC transporter substrate-binding protein [K02073]
EPZ47_01175: MetQ/NlpA family ABC transporter substrate-binding protein [K02073]
EPZ47_00125: ABC transporter permease [K02072]
EPZ47_01165: ABC transporter permease [K02072]
EPZ47_00130: methionine ABC transporter ATP-binding protein [K02071]
EPZ47_01170: ATP-binding cassette domain-containing protein [K02071]
urtA (EPZ47_03055): urea ABC transporter substrate-binding protein [K11959]
urtB (EPZ47_03045): urea ABC transporter permease subunit UrtB [K11960]
urtC (EPZ47_03040): urea ABC transporter permease subunit UrtC [K11961]
urtD (EPZ47_03035): urea ABC transporter ATP-binding protein UrtD [K11962]
urtE (EPZ47_03030): urea ABC transporter ATP-binding subunit UrtE [K11963]
EPZ47_28960: ABC transporter substrate-binding protein [K12368]
EPZ47_04280: ABC transporter substrate-binding protein [K12368]
EPZ47_04290: ABC transporter substrate-binding protein [K12368]
EPZ47_04295: ABC transporter substrate-binding protein [K12368]
EPZ47_04300: ABC transporter substrate-binding protein [K12368]
EPZ47_04275: ABC transporter permease subunit [K12369]
EPZ47_04270: ABC transporter permease subunit [K12370]
EPZ47_04265: ABC transporter ATP-binding protein [K12371]
EPZ47_04260: ABC transporter ATP-binding protein [K12372]
EPZ47_10725: ABC transporter substrate-binding protein [K13893]
EPZ47_12575: ABC transporter substrate-binding protein [K13893]
EPZ47_12580: ABC transporter substrate-binding protein [K13893]
yejB (EPZ47_10720): microcin C ABC transporter permease YejB [K13894]
EPZ47_12570: microcin C ABC transporter permease YejB [K13894]
EPZ47_10715: ABC transporter permease [K13895]
EPZ47_12565: ABC transporter permease [K13895]
EPZ47_10710: ABC transporter ATP-binding protein [K13896]
EPZ47_12560: ABC transporter ATP-binding protein [K13896]
EPZ47_26435: cobalamin-binding protein [K06858]
EPZ47_15505: ABC transporter substrate-binding protein [K09815]
EPZ47_20010: ABC transporter substrate-binding protein [K09815]
znuA (EPZ47_00160): zinc ABC transporter substrate-binding protein ZnuA [K09815]
EPZ47_15515: metal ABC transporter permease [K09816]
EPZ47_20020: metal ABC transporter permease [K09816]
znuB (EPZ47_00145): zinc ABC transporter permease subunit ZnuB [K09816]
EPZ47_15510: metal ABC transporter ATP-binding protein [K09817; EC 7.2.2.20]
EPZ47_20015: metal ABC transporter ATP-binding protein [K09817; EC 7.2.2.20]
znuC (EPZ47_00150): zinc ABC transporter ATP-binding protein ZnuC [K09817; EC 7.2.2.20]
EPZ47_15530: DUF4198 domain-containing protein [K10094]
EPZ47_08450: ABC transporter [K09690]
EPZ47_24980: hypothetical protein [K09690]
EPZ47_08445: ATP-binding cassette domain-containing protein [K09691; EC 7.5.2.14]
EPZ47_24985: ATP-binding cassette domain-containing protein [K09691; EC 7.5.2.14]
EPZ47_09585: lipoprotein-releasing ABC transporter permease subunit [K09808]
EPZ47_09595: lipoprotein-releasing ABC transporter permease subunit [K09808]
lolD (EPZ47_09590): lipoprotein-releasing ABC transporter ATP-binding protein LolD [K09810; EC 7.6.2.-]
ccmD (EPZ47_08190): heme exporter protein CcmD [K02196]
ccmD (EPZ47_21830): heme exporter protein CcmD [K02196]
EPZ47_08185: heme ABC transporter permease [K02195]
EPZ47_21835: heme ABC transporter permease [K02195]
ccmB (EPZ47_08180): heme exporter protein CcmB [K02194]
ccmA (EPZ47_08175): cytochrome c biogenesis heme-transporting ATPase CcmA [K02193; EC 7.6.2.5]
lptF (EPZ47_24160): LPS export ABC transporter permease LptF [K07091]
lptG (EPZ47_24155): LPS export ABC transporter permease LptG [K11720]
lptB (EPZ47_04505): LPS export ABC transporter ATP-binding protein [K06861; EC 7.5.2.5]
EPZ47_16190: ABC transporter permease [K19341]
EPZ47_16195: ABC transporter ATP-binding protein [K19340]
ftsX (EPZ47_28120): cell division protein FtsX [K09811]
ftsE (EPZ47_28125): cell division ATP-binding protein FtsE [K09812]
msbA (EPZ47_02475): lipid A export permease/ATP-binding protein MsbA [K11085; EC 7.5.2.6]
EPZ47_12335: type I secretion system permease/ATPase [K11004]
EPZ47_07615: ABC transporter ATP-binding protein [K18893]
EPZ47_11370: ABC transporter ATP-binding protein [K18893]
EPZ47_07805: type I secretion system permease/ATPase [K12541]
EPZ47_00915: type I secretion system permease/ATPase [K12541]
EPZ47_15185: type I secretion system permease/ATPase [K12536]
EPZ47_15600: type I secretion system permease/ATPase [K12536]
EPZ47_16400: type I secretion system permease/ATPase [K12536]
EPZ47_22700: type I secretion system permease/ATPase [K12536]
macB (EPZ47_16260): MacB family efflux pump subunit [K05685; EC 7.6.2.-]
macB (EPZ47_19740): MacB family efflux pump subunit [K05685; EC 7.6.2.-]
EPZ47_17680: cyclic peptide export ABC transporter [K06159]
EPZ47_19795: cyclic peptide export ABC transporter [K06160]
EPZ47_16285: cyclic peptide export ABC transporter [K06161]
EPZ47_04335: ABC transporter ATP-binding protein/permease [K02471]
